Arhgap39
Organism: Mus musculus (translated from human by orthology)
Identifier: G3X932

Regulation collected from pathway and interaction resources:
1. Atm (Serine-protein kinase ATM) acts on Arhgap39 [SPIKE; PMID 17525332]